Clusters of the STRING functional association network
Organism: Halanaerobium congolense

Mixed, incl. YqgF/RNase H-like domain, and Lytic endotransglycosylase activity: SET16865.1, SET16894.1, SET16922.1, mltG, SET16967.1, SET16986.1, SET17012.1
Mixed, incl. Ami_3, and Protein of unknown function (DUF4065): SET16235.1, SET16259.1, SET16286.1, SET16309.1, SET16328.1, SET16357.1
Mixed, incl. mRNA interferase PemK-like, and Diadenylate cyclase activity: SES62996.1, dacA, SES63066.1, acpS, SES63190.1, SES63209.1, SES63229.1, SET67273.1, SET67297.1, SET67320.1, SET67340.1, SET67361.1
mRNA interferase PemK-like, and Protein phosphopantetheinylation: acpS, SES63190.1, SES63209.1, SES63229.1, SET67297.1
Mixed, incl. ABC transporters, and Iron-sulfur cluster assembly: SES72648.1, SES72674.1, SES72700.1, SES72718.1, SES72744.1, SES72770.1, SES72810.1, SES72845.1, SES72870.1, SES72904.1, SES81140.1, SES85156.1, SES81281.1, SES81302.1, SES81324.1, SES81386.1, SES81407.1, SET08867.1, SET08904.1, SET08935.1, SET08957.1, SET08990.1, SET08834.1, SET44700.1, SET44745.1, SET44805.1, SET44821.1, SET58985.1, SET59011.1, SET59036.1, SET60519.1, SET60535.1, SET60553.1, SET60575.1, SET60591.1, SET60654.1, murI, rph, SET60712.1, SET60768.1, SET60797.1, SET62190.1, SET62212.1, SET62236.1, SET62259.1, SET79784.1, SET79817.1, SET79833.1, SET79845.1, SET79859.1, SET79921.1, SET79749.1, SET79765.1, SET84829.1, SET84881.1, SET84900.1, SET84917.1, SET85770.1, SET85790.1
ABC transporters, and Chromate transport: SES81140.1, SES85156.1, SES81281.1, SES81302.1, SES81324.1, SES81386.1, SES81407.1, SET08867.1, SET08904.1, SET08935.1, SET08957.1, SET08990.1, SET08834.1, SET44700.1, SET44745.1, SET44805.1, SET44821.1, SET58985.1, SET59011.1, SET59036.1, SET60519.1, SET60535.1, SET60553.1, SET60575.1, SET60591.1, SET60654.1, murI, rph, SET60712.1, SET60768.1, SET60797.1, SET84829.1, SET84881.1, SET84900.1, SET84917.1
Mixed, incl. Response to antibiotic, and Chromate transport: SES85156.1, SET44700.1, SET44745.1, SET44805.1, SET44821.1, SET58985.1, SET59011.1, SET59036.1, SET60519.1, SET60535.1, SET60553.1, SET60575.1, SET60591.1, SET60654.1, murI, rph, SET60712.1, SET84829.1, SET84881.1, SET84900.1, SET84917.1
glutaminyl-tRNA synthase (glutamine-hydrolyzing) activity, and Aspartyl/Asparaginyl-tRNA synthetase, class IIb: gatA, gatB, gatC, asnS, hisS, aspS
Mixed, incl. Response to antibiotic, and Mtb iron assimilation by chelation: SES85156.1, SET44700.1, SET44745.1, SET44805.1, SET44821.1, SET58985.1, SET59011.1, SET59036.1, SET84829.1, SET84881.1, SET84900.1, SET84917.1
Mixed, incl. Response to antibiotic, and Iron-type alcohol dehydrogenase-like: SET44700.1, SET44745.1, SET44805.1, SET44821.1, SET58985.1, SET59011.1, SET59036.1
Mixed, incl. Mtb iron assimilation by chelation, and Phosphate transport system permease protein 1: SES85156.1, SET84829.1, SET84881.1, SET84900.1, SET84917.1
Mixed, incl. Asp/Glu racemase, and Enzyme inhibitor activity: SET60553.1, SET60575.1, SET60591.1, SET60654.1, murI, rph, SET60712.1
Branched-chain amino acid transport, and Periplasmic binding protein domain: SES81281.1, SES81302.1, SES81324.1, SES81386.1, SES81407.1, SET08867.1, SET08904.1, SET08935.1, SET08957.1, SET08990.1
Branched-chain amino acid transport, and Periplasmic binding protein domain: SET08867.1, SET08904.1, SET08935.1, SET08957.1, SET08990.1
Branched-chain amino acid transport, and Periplasmic binding protein domain: SES81281.1, SES81302.1, SES81324.1, SES81386.1, SES81407.1
Mixed, incl. Sulfur metabolism, and Iron-sulfur cluster assembly: SES72648.1, SES72674.1, SES72700.1, SES72718.1, SES72744.1, SES72770.1, SES72810.1, SES72845.1, SES72870.1, SES72904.1, SET62190.1, SET62212.1, SET62236.1, SET62259.1, SET79784.1, SET79817.1, SET79833.1, SET79845.1, SET79859.1, SET79921.1, SET79749.1, SET79765.1, SET85770.1, SET85790.1
Mixed, incl. Sulfur metabolism, and BFD-like [2Fe-2S]-binding domain: SES72648.1, SES72674.1, SES72700.1, SES72718.1, SES72744.1, SES72770.1, SES72810.1, SES72845.1, SET62190.1, SET62212.1, SET62236.1, SET62259.1, SET85770.1, SET85790.1
Sulfur metabolism: SES72770.1, SES72810.1, SES72845.1, SET62190.1, SET62212.1, SET62236.1
Mixed, incl. Uracil DNA N-glycosylase activity, and Lipid degradation: SES72648.1, SES72674.1, SES72700.1, SES72718.1, SES72744.1
Mixed, incl. SUF system FeS cluster assembly, SufBD, and AI-2E family transporter: SES72870.1, SES72904.1, SET79784.1, SET79817.1, SET79833.1, SET79845.1, SET79859.1, SET79921.1, SET79749.1, SET79765.1
SUF system FeS cluster assembly, SufBD, and Iron-sulfur cluster assembly: SET79784.1, SET79817.1, SET79833.1, SET79845.1, SET79765.1
Mostly uncharacterized, incl. Transition metal ion homeostasis, and Response to inorganic substance: SES76913.1, SES72045.1, SES72069.1, SES72093.1, hcp, SES74397.1, SES74575.1, SES83676.1, SES83699.1, SES83721.1, SES83747.1, SES84697.1, SES84718.1, SES84985.1, SES82741.1, SES82803.1, SES82822.1, SES82841.1, SES82857.1, SES82877.1, SES82897.1, corA, SES83054.1, SES83092.1, SES83121.1, SES83147.1, SES93622.1, SES96201.1, lspA, SES96431.1, SET09837.1, SET11671.1, SET11696.1, SET11739.1, SET11912.1, SET17124.1, SET19327.1, SET47258.1, SET58516.1, SET58538.1, SET68289.1, pcm, SET73732.1, SET73750.1, SET73770.1, SET73784.1, SET73804.1, SET73832.1, SET73848.1, SET73870.1, SET73889.1, SET73911.1, SET73930.1, SET78447.1, SET78472.1, SET78491.1, SET78509.1
Mostly uncharacterized, incl. Transition metal ion homeostasis, and Nitrogen fixation: SES76913.1, SES72045.1, SES72069.1, SES72093.1, SES83676.1, SES83699.1, SES83721.1, SES83747.1, SES84985.1, SES82741.1, SES82803.1, SES82822.1, SES82841.1, SES82857.1, SES82877.1, SES82897.1, corA, SES83054.1, SES83092.1, SES83121.1, SES83147.1, SET17124.1, SET47258.1, SET68289.1, pcm, SET73732.1, SET73750.1, SET73770.1, SET73784.1, SET73804.1, SET73832.1, SET73848.1, SET73870.1, SET73889.1, SET73911.1, SET73930.1, SET78447.1, SET78472.1, SET78491.1, SET78509.1
Mixed, incl. Transition metal ion homeostasis, and FecCD transport family: SES72045.1, SES72069.1, SES72093.1, SES83676.1, SES83699.1, SES83721.1, SES83747.1, SES84985.1, SES82741.1, SES82803.1, SES82822.1, SES82841.1, SES82857.1, SES82877.1, SES82897.1, corA, SES83054.1, SES83092.1, SES83121.1, SES83147.1, SET17124.1, SET47258.1, SET78447.1, SET78472.1, SET78491.1, SET78509.1
Mixed, incl. Iron ion transport, and ABC transporter, permease protein, BtuC-like: SES83676.1, SES83699.1, SES83721.1, SES83747.1, SES84985.1, SES82741.1, SES82803.1, SES82822.1, SES82841.1, SES82857.1, SES82877.1, SES82897.1, SET78447.1, SET78472.1, SET78491.1, SET78509.1
Mixed, incl. Heme binding, and ABC transporter, permease protein, BtuC-like: SES83676.1, SES83699.1, SES83721.1, SES83747.1, SES84985.1, SET78472.1, SET78491.1
Mixed, incl. Ferrous iron transporter FeoA domain, and Iron transport: SES82741.1, SES82803.1, SES82822.1, SES82841.1, SES82857.1, SES82877.1, SES82897.1
Mixed, incl. Ferric-uptake regulator, and CorA-like Mg2+ transporter protein: SES72045.1, SES72069.1, SES72093.1, corA, SES83054.1, SES83092.1, SES83121.1, SES83147.1, SET17124.1, SET47258.1
Mixed, incl. CorA-like Mg2+ transporter protein, and FecCD transport family: corA, SES83054.1, SES83092.1, SES83121.1, SES83147.1
Mixed, incl. Nitrogen fixation, and CobQ/CobB/MinD/ParA nucleotide binding domain: SES76913.1, SET68289.1, SET73784.1, SET73804.1, SET73832.1, SET73848.1, SET73870.1, SET73889.1, SET73911.1, SET73930.1
Dinitrogenase iron-molybdenum cofactor, and CobQ/CobB/MinD/ParA nucleotide binding domain: SET73804.1, SET73832.1, SET73848.1, SET73870.1, SET73889.1
Mixed, incl. Iron ion binding, and Response to hydrogen peroxide: hcp, SES74397.1, SES74575.1, SES84697.1, SES84718.1, SES93622.1, SES96201.1, lspA, SES96431.1, SET09837.1, SET11671.1, SET11696.1, SET11739.1, SET11912.1, SET19327.1, SET58516.1, SET58538.1
Mixed, incl. Ferritin-like diiron domain, and Response to hydrogen peroxide: hcp, SES74397.1, SES74575.1, SES84697.1, SES84718.1, SES93622.1, SES96201.1, lspA, SES96431.1, SET09837.1, SET19327.1
Mixed, incl. Response to hydrogen peroxide, and Rubredoxin-like domain: hcp, SES74397.1, SES74575.1, SES84697.1, SET09837.1, SET19327.1
Tetrapyrrole metabolic process: hemA, SES66086.1, SES66106.1, SES66437.1, cobQ, cobQ-2, SES66614.1, SES66644.1, cbiD, SES66690.1, SES66709.1, SES66733.1, SES66751.1, cbiM, cbiN, SES66825.1, SES66848.1, SES66869.1, SES66980.1, SES67004.1, cbiA, cobD, SES67068.1, SES67092.1, SES67117.1, cobS, SES67159.1, SES67185.1, hemC, SES67219.1, SES67242.1, SES67265.1, SET43773.1, SET43795.1, SET43819.1, SET43938.1, SET43971.1, hemA-2, SET43672.1, hemL, cobT
Cobalamin metabolic process, and Phosphoglycerate mutase family: SES66106.1, cobQ, cobQ-2, SES66614.1, SES66644.1, cbiD, SES66690.1, SES66709.1, SES66733.1, SES66751.1, cbiM, cbiN, SES66825.1, SES66848.1, SES66869.1, SES66980.1, SES67004.1, cbiA, cobD, SES67068.1, SES67092.1, SES67117.1, cobS, SES67159.1, SES67185.1, cobT
Cobalamin metabolic process: SES66106.1, cobQ, cobQ-2, SES66614.1, SES66644.1, cbiD, SES66690.1, SES66709.1, SES66733.1, SES66751.1, SES66869.1, SES66980.1, SES67004.1, cbiA, cobD, SES67092.1, SES67117.1, cobS, cobT
Cobalamin metabolic process: cobQ, SES66644.1, cbiD, SES66690.1, SES66709.1, SES66733.1, SES66751.1, SES66869.1, SES66980.1, SES67004.1, cbiA, cobD, SES67092.1
Protein alkylation, and Tetrapyrrole methylase: SES66644.1, SES66690.1, SES66709.1, SES66733.1, SES66980.1
Mixed, incl. RF-1 domain, and Methyltransferase domain: SET24967.1, SET24987.1, SET25032.1, SET25051.1, prmC, prfA
